phosphatidylcholine biosynthesis I

Organism: Brassica oleracea var. capitata
Source: Boleracea_capitataCyc enzyme list, placed on PMN pathways by enzyme name (computationally predicted pathway/genome database)

Steps:
1. choline + ATP => H+ + phosphocholine + ADP (EC 2.7.1.32; CHOLINE-KINASE-RXN)
   no enzyme is linked to this step in the database
2. H+ + phosphocholine + CTP => CDP-choline + diphosphate (EC 2.7.7.15; 2.7.7.15-RXN)
   enzyme: CTP:phosphocholine cytidylyltransferase, encoded by Bol014081, Bol018312, Bol013293, Bol008206
3. a 1,2-diacyl-sn-glycerol + CDP-choline => a phosphatidylcholine + CMP + H+ (EC 2.7.8.2; RXN-5781)
   enzyme: diacylglycerol cholinephosphotransferase, encoded by Bol031438, Bol010395, Bol020028, Bol042732

Genes (8): Bol014081, Bol018312, Bol013293, Bol008206, Bol031438, Bol010395, Bol020028, Bol042732

Identifier: PWY3O-450
Synonyms: CDP-choline pathway; Kennedy pathway
Pathway class: Phosphatidylcholine Biosynthesis
Evidence in the reference record: author statement, computational
References: PMID 16807089

Summary (from the reference record of this pathway):
General Background Phosphatidylcholine is one of the major constituents of membrane phospholipids in eukaryotes (see superpathway of phospholipid biosynthesis II (plants)). It is also present in the membranes of some bacteria. The phosphatidylcholine biosynthetic pathways vary among different organisms. At least four alternative routes have been reported in plants (see 1-4 below, [PMID 16666397, 16666464, 11115895, 7998981, 15147879]). Additional routes were reported in animals and yeast (see 1 and 5 below, [PMID 438165, 16246068] and reviewed in [PMID 18204095, 17010666]) and bacteria (see 1, 5 and 6 below, [PMID 10858449, 14756787] and reviewed in [PMID 14663079, 20656373]). 1) The first pathway (depicted here) is a branch of the Kennedy pathway for the de novo biosynthesis of phosphatidylethanolamine (a phosphatidylethanolamine) and phosphatidylcholine (a phosphatidylcholine) in eukaryotes (reviewed in [PMID 20503434]) (see also phosphatidylethanolamine biosynthesis II). 2) The second pathway (phosphatidylcholine biosynthesis II) depends on three consecutive N-methylation steps that are carried out on phospho-bases, phosphoethanolamine, phospho-N-methylethanolamine, and phospho-N-dimethylethanolamine. 3) The third pathway (phosphatidylcholine biosynthesis III) depends on an initial N-methylation with phospho-base phosphoethanolamine, and followed by two downstream N-methylations on phosphatidyl-bases, phosphatidyl-N-methylethanolamine and phosphatidyl-N-dimethylethanolamine. In plants, phosphatidyl-N-methylethanolamine is believed to be derived from CDP-methylethanolamine, whereas in animals, it is a direct methylation product from phosphatidylethanolamine [PMID 438165]. 4) The fourth pathway (phosphatidylcholine biosynthesis IV) depends on two N-methylations with phospho-base phosphoethanolamine and phospho-N-methylethanolamine, followed by a downstream N-methylation on phosphatidyl-base phosphatidyl-N-dimethylethanolamine. 5) The fifth pathway (phosphatidylcholine biosynthesis V) depends on the direct conversion of the phosphatidyl-base phosphatidylethanolamine to phosphatidylcholine by successive methylations. 6) The sixth pathway (phosphatidylcholine biosynthesis VI) involves a one-step direct condensation of choline with CDP-diacylglycerol to form phosphatidylcholine by the bacterial enzyme phosphatidylcholine synthase (EC 2.7.8.24). About This Pathway This pathway depends on choline kinase and on the availability of choline. Animals obtain choline, an essential nutrient, primarily from the diet. They can also produce choline by conversion of phosphatidylethanolamine to phosphatidylcholine (see 5 above) followed by catabolism of phosphatidylcholine to choline (see pathway phospholipases) (reviewed in [PMID 18204095]). The yeast Saccharomyces cerevisiae also utilizes the pathway shown here, although the methylation pathway shown in phosphatidylcholine biosynthesis V is its primary pathway. In the pathway shown here, either exogenous choline is taken up by active transport, or endogenous choline can be obtained from phosphatidylcholine turnover (reviewed in [PMID 17010666, 16246068]). It is generally accepted that plants produce phosphatidylcholine via a mixed CDP-choline and methylation pathway (in [PMID 15147879]) (see pathway superpathway of phosphatidylcholine biosynthesis). Choline kinase activity has been reported from a number of plants such as Arabidopsis [PMID 15147879], soybean [PMID 8934624] and castor bean [PMID 2925673]. In Arabidopsis, this pathway is significant when the plants are under salt stress [PMID 2925673]. In addition, this pathway has been identified in the bacterium Treponema denticola [PMID 14756787].
